Organism: Spirodela polyrhiza
Source: MapMan bin assignment (PLAZA 5.0)

Genes assigned to this bin (2):
- Spipo11G0014100
- Spipo20G0023800

MapMan bin: Amino acid metabolism > biosynthesis > shikimate family > shikimate pathway > 3-deoxy-D-arabino-heptulosonate 7-phosphate (DAHP) synthase
Identifier: 4.1.5.1.1
Parent bin: Amino acid metabolism > biosynthesis > shikimate family > shikimate pathway
